Organism: Medicago truncatula
Source: MapMan bin assignment (PLAZA 5.0)

Component NQO1 (1):
Medtr1g042300

Component NQO2 (1):
Medtr2g104110

Component NQO3 (1):
Medtr3g065130

MapMan bin: Cellular respiration > oxidative phosphorylation > NADH dehydrogenase complex > module N (electron input)
Identifier: 2.4.1.1
Parent bin: Cellular respiration > oxidative phosphorylation > NADH dehydrogenase complex
Child terms with annotated genes: Cellular respiration > oxidative phosphorylation > NADH dehydrogenase complex > module N (electron input) > component NQO1 (1); Cellular respiration > oxidative phosphorylation > NADH dehydrogenase complex > module N (electron input) > component NQO2 (1); Cellular respiration > oxidative phosphorylation > NADH dehydrogenase complex > module N (electron input) > component NQO3 (1)
